Aminosugar metabolism in Acidovorax caeni R 24608
Subsystem of AGORA2 Acidovorax caeni R 24608, a genome-scale metabolic model of Acidovorax caeni R 24608, version 2.01. It holds 6 reactions and 6 genes.

reaction | equation | compartment | EC | gene rule | PMID
Hexosaminidase | N,N-diacetylchitobiose + H2O <=> 2 N-acetyl-D-glucosamine | cytosol | 3.2.1.52 | BN2503_RS09195 | -
Glutamine-Fructose-6-Phosphate Transaminase | D-Fructose 6-phosphate + L-glutamine => D-Glucosamine 6-phosphate + L-glutamate | cytosol | 2.6.1.16 | BN2503_RS11970 | -
UDP-N-Acetylglucosamine Diphosphorylase | N-Acetyl-D-glucosamine 1-phosphate + H+ + UTP => Diphosphate + UDP-N-acetyl-alpha-D-glucosamine(2-) | cytosol | 2.7.7.23 | BN2503_RS11945 and BN2503_RS11945 | -
UDP-N-Acetylglucosamine 4-Epimerase | UDP-N-acetyl-alpha-D-glucosamine(2-) <=> UDP-N-acetyl-D-galactosamine(2-) | cytosol | 5.1.3.7 | BN2503_RS00730 | -
UDP-N-acetylglucosamine acyltransferase | (R)-3-Hydroxytetradecanoyl-[acyl-carrier protein] + UDP-N-acetyl-alpha-D-glucosamine(2-) <=> acyl carrier protein + UDP-3-O-(3-hydroxytetradecanoyl)-N-acetylglucosamine | cytosol | 2.3.1.129 | BN2503_RS03905 | -
UDP-N-acetylglucosamine 1-carboxyvinyltransferase (EC 2.5.1.7) | Phosphoenolpyruvate + UDP-N-acetyl-alpha-D-glucosamine(2-) <=> phosphate + UDP-N-acetyl-3-O-(1-carboxyvinyl)-D-glucosamine | cytosol | 2.5.1.7 | BN2503_RS00830 | -

Genes: BN2503_RS09195, BN2503_RS11970, BN2503_RS00730, BN2503_RS03905, BN2503_RS00830, BN2503_RS11945